Membrane Lipid Metabolism in Bacillus lentus NBRC 16444
Subsystem of EMBL GEMs Bacillus lentus NBRC 16444, a genome-scale metabolic model of Bacillus lentus NBRC 16444. It holds 37 reactions and 18 genes.
The model file names no subsystems; reactions are grouped by the subsystem or pathway that their identifiers have in BiGG, VMH, KEGG or MetaCyc, so a group may be only a fragment of its pathway.

reaction | equation | compartment | EC | gene rule | PMID
Acyl-CoA dehydrogenase (octanoyl-CoA) | FAD + Octanoyl-CoA (n-C8:0CoA) ⇌ FADH2 + Trans-Oct-2-enoyl-CoA | cytosol | 1.3.99.3 | - | -
3-hydroxyacyl-CoA dehydratase (3-hydroxyoctanoyl-CoA) | (S)-3-Hydroxyoctanoyl-CoA ⇌ H2O + Trans-Oct-2-enoyl-CoA | cytosol | 4.2.1.74 | WP_066137008.1 or WP_066140612.1 or WP_066146431.1 | -
3-cis-2-trans-enoyl-CoA isomerase | Tetradecenoyl-CoA (n-C14:1CoA) ⇌ Trans-Tetradec-2-enoyl-CoA | cytosol | 5.3.3.8 | WP_066141117.1 or WP_066146431.1 | -
3-hydroxyacyl-CoA dehydratase (3-hydroxytetradecanoyl-CoA) | (S)-3-Hydroxytetradecanoyl-CoA ⇌ H2O + Trans-Tetradec-2-enoyl-CoA | cytosol | 4.2.1.74 | WP_066137008.1 or WP_066140612.1 or WP_066146431.1 | -
3-cis-2-trans-enoyl-CoA isomerase | Hexadecenoyl-CoA (n-C16:1CoA) ⇌ Trans-Hexadec-2-enoyl-CoA | cytosol | 5.3.3.8 | WP_066141117.1 or WP_066146431.1 | -
3-hydroxyacyl-CoA dehydratase (3-hydroxyhexadecanoyl-CoA) | (S)-3-Hydroxyhexadecanoyl-CoA ⇌ H2O + Trans-Hexadec-2-enoyl-CoA | cytosol | 4.2.1.74 | WP_066137008.1 or WP_066140612.1 or WP_066146431.1 | -
3-cis-2-trans-enoyl-CoA isomerase | Octadecenoyl-CoA (n-C18:1CoA) ⇌ Trans-Octadec-2-enoyl-CoA | cytosol | 5.3.3.8 | WP_066141117.1 or WP_066146431.1 | -
3-hydroxyacyl-CoA dehydratase (3-hydroxyoctadecanoyl-CoA) | (S)-3-Hydroxyoctadecanoyl-CoA ⇌ H2O + Trans-Octadec-2-enoyl-CoA | cytosol | 4.2.1.134 | WP_066146431.1 | -
3-hydroxyacyl-CoA dehydratase (3-hydroxybutanoyl-CoA) | (S)-3-Hydroxybutanoyl-CoA ⇌ Crotonoyl-CoA + H2O | cytosol | 4.2.1.55 | WP_066146431.1 | -
3-hydroxyacyl-CoA dehydrogenase (acetoacetyl-CoA) | (S)-3-Hydroxybutanoyl-CoA + NAD+ → Acetoacetyl-CoA + H+ + NADH | cytosol | 1.1.1.35 | WP_066141117.1 | -
Acetyl-CoA C-acetyltransferase | 2 Acetyl-CoA ⇌ Acetoacetyl-CoA + CoA | cytosol | 2.3.1.9 | WP_066136069.1 or WP_066143905.1 | -
3-hydroxyacyl-CoA dehydrogenase (3-oxooctadecanoyl-CoA) | (S)-3-Hydroxyoctadecanoyl-CoA + NAD+ → 3-Oxooctadecanoyl-CoA + H+ + NADH | cytosol | 1.1.1.35 | WP_066141117.1 | -
Acetyl-CoA acyltransferase (hexadecanoyl-CoA), (r) | 3-Oxooctadecanoyl-CoA + CoA ⇌ Acetyl-CoA + Palmitoyl-CoA (n-C16:0CoA) | cytosol | - | - | -
Acetyl-CoA C-acyltransferase (butanoyl-CoA) (r) | Acetyl-CoA + Butanoyl-CoA ⇌ 3-Oxohexanoyl-CoA + CoA | cytosol | 2.3.1.9 | WP_066142067.1 | -
3-hydroxyacyl-CoA dehydrogenase (3-oxohexanoyl-CoA) | 3-Oxohexanoyl-CoA + H+ + NADH ⇌ (S)-3-Hydroxyhexanoyl-CoA + NAD+ | cytosol | 1.1.1.35 | WP_082788712.1 | -
3-hydroxyacyl-CoA dehydratase (3-hydroxyhexanoyl-CoA) | (S)-3-Hydroxyhexanoyl-CoA ⇌ H2O + Trans-Hex-2-enoyl-CoA | cytosol | 4.2.1.74 | WP_066137008.1 or WP_066140612.1 or WP_066146431.1 | -
3-hydroxyacyl-CoA dehydrogenase (3-oxohexanoyl-CoA) | (S)-3-Hydroxyhexanoyl-CoA + NAD+ → 3-Oxohexanoyl-CoA + H+ + NADH | cytosol | 1.1.1.35 | WP_066141117.1 | -
Acetyl-CoA C-acyltransferase (hexanoyl-CoA) (r) | Acetyl-CoA + Hexanoyl-CoA (n-C6:0CoA) ⇌ 3-Oxooctanoyl-CoA + CoA | cytosol | 2.3.1.9 | WP_066142067.1 | -
3-hydroxyacyl-CoA dehydrogenase (3-oxooctanoyl-CoA) | 3-Oxooctanoyl-CoA + H+ + NADH ⇌ (S)-3-Hydroxyoctanoyl-CoA + NAD+ | cytosol | 1.1.1.35 | WP_082788712.1 | -
3-hydroxyacyl-CoA dehydrogenase (3-oxooctanoyl-CoA) | (S)-3-Hydroxyoctanoyl-CoA + NAD+ → 3-Oxooctanoyl-CoA + H+ + NADH | cytosol | 1.1.1.35 | WP_066141117.1 | -
Acetyl-CoA C-acyltransferase (octanoyl-CoA) (r) | Acetyl-CoA + Octanoyl-CoA (n-C8:0CoA) ⇌ 3-Oxodecanoyl-CoA + CoA | cytosol | 2.3.1.9 | WP_066142067.1 | -
3-hydroxyacyl-CoA dehydrogenase (3-oxodecanoyl-CoA) | 3-Oxodecanoyl-CoA + H+ + NADH ⇌ (S)-3-Hydroxydecanoyl-CoA + NAD+ | cytosol | 1.1.1.35 | WP_082788712.1 | -
3-hydroxyacyl-CoA dehydratase (3-hydroxydecanoyl-CoA) | (S)-3-Hydroxydecanoyl-CoA ⇌ Trans-Dec-2-enoyl-CoA + H2O | cytosol | 4.2.1.74 | WP_066137008.1 or WP_066140612.1 or WP_066146431.1 | -
3-hydroxyacyl-CoA dehydrogenase (3-oxodecanoyl-CoA) | (S)-3-Hydroxydecanoyl-CoA + NAD+ → 3-Oxodecanoyl-CoA + H+ + NADH | cytosol | 1.1.1.35 | WP_066141117.1 | -
Acetyl-CoA C-acyltransferase (tetradecanoyl-CoA) (r) | Acetyl-CoA + Tetradecanoyl-CoA (n-C14:0CoA) ⇌ 3-Oxohexadecanoyl-CoA + CoA | cytosol | 2.3.1.9 | WP_066142067.1 | -
3-hydroxyacyl-CoA dehydrogenase (3-oxohexadecanoyl-CoA) | 3-Oxohexadecanoyl-CoA + H+ + NADH ⇌ (S)-3-Hydroxyhexadecanoyl-CoA + NAD+ | cytosol | 1.1.1.35 | WP_082788712.1 | -
3-hydroxyacyl-CoA dehydrogenase (3-oxohexadecanoyl-CoA) | (S)-3-Hydroxyhexadecanoyl-CoA + NAD+ → 3-Oxohexadecanoyl-CoA + H+ + NADH | cytosol | 1.1.1.35 | WP_066141117.1 | -
Acetyl-CoA carboxylase | Acetyl-CoA + ATP + Bicarbonate → ADP + H+ + Malonyl-CoA + Phosphate | cytosol | 6.4.1.2 | (WP_066137519.1 and WP_066139950.1) or (WP_066136920.1 and WP_066136923.1 and WP_066137481.1 and WP_066137482.1 and WP_066137842.1) | -
Malonyl-CoA-ACP transacylase | Acyl carrier protein + Malonyl-CoA ⇌ CoA + Malonyl-[acyl-carrier protein] | cytosol | 2.3.1.86 | - | -
Beta-ketoacyl-ACP synthase | Acetyl-ACP + H+ + Malonyl-[acyl-carrier protein] → Acyl carrier protein + Acetoacetyl-ACP + CO2 | cytosol | 2.3.1.86 | WP_066145878.1 | -
Acetyl-CoA ACP transacylase | Acyl carrier protein + Acetyl-CoA ⇌ Acetyl-ACP + CoA | cytosol | 2.3.1.86 | WP_066143201.1 or WP_066145878.1 or (WP_066139755.1 and WP_066143201.1) | -
Beta-ketoacyl-ACP synthase (2) | Acetyl-CoA + H+ + Malonyl-[acyl-carrier protein] → Acetoacetyl-ACP + CO2 + CoA | cytosol | 2.3.1.180 | WP_066143201.1 or WP_066145878.1 | -
Malonyl-ACP decarboxylase | H+ + Malonyl-[acyl-carrier protein] → Acetyl-ACP + CO2 | cytosol | 4.1.1.87 | WP_066145878.1 | -
3-hydroxyacyl-CoA dehydrogenase (3-oxododecanoyl-CoA) | 3-Oxododecanoyl-CoA + H+ + NADH ⇌ (S)-3-Hydroxydodecanoyl-CoA + NAD+ | cytosol | 1.1.1.35 | WP_082788712.1 | -
3-hydroxyacyl-CoA dehydrogenase (3-oxododecanoyl-CoA) | (S)-3-Hydroxydodecanoyl-CoA + NAD+ → 3-Oxododecanoyl-CoA + H+ + NADH | cytosol | 1.1.1.35 | WP_066141117.1 | -
3-hydroxyacyl-CoA dehydrogenase (3-oxotetradecanoyl-CoA) | 3-Oxotetradecanoyl-CoA + H+ + NADH ⇌ (S)-3-Hydroxytetradecanoyl-CoA + NAD+ | cytosol | 1.1.1.35 | WP_082788712.1 | -
3-hydroxyacyl-CoA dehydrogenase (3-oxotetradecanoyl-CoA) | (S)-3-Hydroxytetradecanoyl-CoA + NAD+ → 3-Oxotetradecanoyl-CoA + H+ + NADH | cytosol | 1.1.1.35 | WP_066141117.1 | -

Genes: WP_066136069.1, WP_066143905.1, WP_066142067.1, WP_066137519.1, WP_066139950.1, WP_066136920.1, WP_066136923.1, WP_066137481.1, WP_066137482.1, WP_066137842.1, WP_066143201.1, WP_066145878.1, WP_066139755.1, WP_066141117.1, WP_066146431.1, WP_066137008.1, WP_066140612.1, WP_082788712.1